IMP biosynthesis via salvage pathway in Hebeloma cylindrosporum

Class: Purine metabolism. Proteins placed by automatic annotation (unreviewed entries).

Other members. Genes: M413DRAFT_19065 (A0A0C2YIK2)
